Organism: Lotus japonicus
Source: MapMan bin assignment (MapMan store resource 543)

Pantothenate (4):
lotjagi1g1v0315000, lotjagi1g1v0681600_lc, lotjagi5g1v0035000, lotjagi6g1v0291700_lc

Pantothenate kinase (3):
lotjagi1g1v0179800, lotjagi4g1v0234000, lotjagi4g1v0167300

Phosphopantothenoylcysteine synthetase (1):
lotjagi1g1v0248600

Phosphopantothenoylcysteine decarboxylase (2):
lotjagi1g1v0547900, lotjagi1g1v0465400

Phosphopantetheine adenylyl transferase (1):
lotjagi2g1v0388500

Kinase (1):
lotjagi1g1v0766500

MapMan bin: Coenzyme metabolism > coenzyme A biosynthesis
Identifier: 7.4
Parent bin: Coenzyme metabolism
Child terms with annotated genes: Coenzyme metabolism > coenzyme A biosynthesis > pantothenate biosynthesis (4); Coenzyme metabolism > coenzyme A biosynthesis > pantothenate kinase (3); Coenzyme metabolism > coenzyme A biosynthesis > phosphopantothenoylcysteine synthetase (1); Coenzyme metabolism > coenzyme A biosynthesis > phosphopantothenoylcysteine decarboxylase (2); Coenzyme metabolism > coenzyme A biosynthesis > phosphopantetheine adenylyl transferase (1); Coenzyme metabolism > coenzyme A biosynthesis > dephospho-coenzyme A kinase (1)
